Organism: Marinigracilibium pacificum. Proteins placed by automatic annotation (unreviewed entries).

Sub-pathway: D-fructose 6-phosphate from N-acetylneuraminate
Step 5 of 5: glucosamine-6-phosphate deaminase (EC 3.5.99.6). Genes: nagB (HH304_17130, A0A848J3P4)
  alpha-D-glucosamine 6-phosphate + H2O = beta-D-fructose 6-phosphate + NH4(+) [RHEA:12172]

Pathway: N-acetylneuraminate degradation (amino-sugar metabolism) in Marinigracilibium pacificum.
